A KEGG organism pathway
Organism: Lycium barbarum (goji berry) (Eukaryotes > Plants > Eudicots > Nightshade family)
The steps and any description are KEGG's general ones. This genome's genes are matched to them by orthology.

[Reaction sequence 1 (genes listed for only part of it)]
Step 1: Campesterol => 22alpha-Hydroxy-campesterol. Campesterol + Oxygen + [Reduced NADPH---hemoprotein reductase] <=> 22alpha-Hydroxy-campesterol + [Oxidized NADPH---hemoprotein reductase] + H2O (R07445, EC 1.14.14.178). Catalysed by steroid 22S-hydroxylase: 132623588; steroid 22S-hydroxylase: 132614523, 132618813, 132624769.
Step 2: 22alpha-Hydroxy-campesterol => (22S)-22-Hydroxycampest-4-en-3-one. 22alpha-Hydroxy-campesterol + [Reduced NADPH---hemoprotein reductase] + Oxygen <=> (22S)-22-Hydroxycampest-4-en-3-one + [Oxidized NADPH---hemoprotein reductase] + 2 H2O (R07446, EC 1.14.19.79). Catalysed by 3beta,22alpha-dihydroxysteroid 3-dehydrogenase: 132608956.
Step 3: (22S)-22-Hydroxycampest-4-en-3-one => 22alpha-Hydroxy-5alpha-campestan-3-one. (22S)-22-Hydroxycampest-4-en-3-one + NADPH + H+ <=> 22alpha-Hydroxy-5alpha-campestan-3-one + NADP+ (R07447, EC 1.3.1.22). Catalysed by steroid 5-alpha-reductase: 132630667, 132605331.
Step 4: 22alpha-Hydroxy-5alpha-campestan-3-one => 3-Dehydro-6-deoxoteasterone. 22alpha-Hydroxy-5alpha-campestan-3-one + [Reduced NADPH---hemoprotein reductase] + Oxygen <=> 3-Dehydro-6-deoxoteasterone + [Oxidized NADPH---hemoprotein reductase] + H2O (R07791, EC 1.14.14.147). Catalysed by 3-epi-6-deoxocathasterone 23-monooxygenase: 132621147; 3-epi-6-deoxocathasterone 23-monooxygenase: 132634380.
Step 5: 3-Dehydro-6-deoxoteasterone <=> 6-Deoxotyphasterol. Reaction R07473. No gene is listed for this step.
Step 6: 6-Deoxotyphasterol => 6-Deoxocastasterone. 6-Deoxotyphasterol + NADPH + H+ + Oxygen <=> 6-Deoxocastasterone + NADP+ + H2O (R07474, EC 1.14.-.-). Catalysed by typhasterol/6-deoxotyphasterol 2alpha-hydroxylase: 132633529, 132633530, 132637031.
Step 7: 6-Deoxocastasterone => 6alpha-Hydroxycastasterone. 6-Deoxocastasterone + Oxygen + [Reduced NADPH---hemoprotein reductase] <=> 6alpha-Hydroxycastasterone + H2O + [Oxidized NADPH---hemoprotein reductase] (R07450, EC 1.14.14.179). Catalysed by brassinosteroid 6-oxygenase: 132621167.
Step 8: 6alpha-Hydroxycastasterone => Castasterone. 6alpha-Hydroxycastasterone + Oxygen + [Reduced NADPH---hemoprotein reductase] <=> Castasterone + 2 H2O + [Oxidized NADPH---hemoprotein reductase] (R07451, EC 1.14.14.179). Catalysed by brassinosteroid 6-oxygenase: 132621167.

[Further reactions]
Campest-4-en-3-one => 5alpha-Campestan-3-one. Campest-4-en-3-one + NADPH + H+ <=> 5alpha-Campestan-3-one + NADP+ (R07429, EC 1.3.1.22). Catalysed by steroid 5-alpha-reductase: 132630667, 132605331.
5alpha-Campestan-3-one => 22alpha-Hydroxy-5alpha-campestan-3-one. 5alpha-Campestan-3-one + Oxygen + [Reduced NADPH---hemoprotein reductase] <=> 22alpha-Hydroxy-5alpha-campestan-3-one + [Oxidized NADPH---hemoprotein reductase] + H2O (R07453, EC 1.14.14.178). Catalysed by steroid 22S-hydroxylase: 132623588; steroid 22S-hydroxylase: 132614523, 132618813, 132624769.
6-Deoxocathasterone => 6-Deoxoteasterone. 6-Deoxocathasterone + Oxygen <=> 6-Deoxoteasterone + H2O (R07448, EC 1.14.-.-). Catalysed by 3-epi-6-deoxocathasterone 23-monooxygenase: 132621147; 3-epi-6-deoxocathasterone 23-monooxygenase: 132634380.
3-Dehydro-6-deoxoteasterone => 3-Dehydroteasterone. 3-Dehydro-6-deoxoteasterone + 2 Oxygen + 2 [Reduced NADPH---hemoprotein reductase] <=> 3-Dehydroteasterone + 3 H2O + 2 [Oxidized NADPH---hemoprotein reductase] (R07457, EC 1.14.14.179). Catalysed by brassinosteroid 6-oxygenase: 132621167.
Typhasterol => Castasterone. Typhasterol + NADPH + H+ + Oxygen <=> Castasterone + NADP+ + H2O (R07470, EC 1.14.-.-). Catalysed by typhasterol/6-deoxotyphasterol 2alpha-hydroxylase: 132633529, 132633530, 132637031.
Brassinolide <=> 26-Hydroxybrassinolide (R09762, EC 1.14.-.-). Catalysed by PHYB activation tagged suppressor 1: 132633326, 132636762.
Castasterone <=> 26-Hydroxycastasterone (R09761, EC 1.14.-.-). Catalysed by PHYB activation tagged suppressor 1: 132633326, 132636762.
6-Deoxoteasterone => Teasterone. 6-Deoxoteasterone + 2 Oxygen + 2 [Reduced NADPH---hemoprotein reductase] <=> Teasterone + 3 H2O + 2 [Oxidized NADPH---hemoprotein reductase] (R07455, EC 1.14.14.179). Catalysed by brassinosteroid 6-oxygenase: 132621167.
6-Deoxoteasterone <=> 3-Dehydro-6-deoxoteasterone. 6-Deoxoteasterone + [Reduced NADPH---hemoprotein reductase] + Oxygen <=> 3-Dehydro-6-deoxoteasterone + [Oxidized NADPH---hemoprotein reductase] + 2 H2O (R12965, EC 1.14.19.79). Catalysed by 3beta,22alpha-dihydroxysteroid 3-dehydrogenase: 132608956.
3-epi-6-Deoxocathasterone => 6-Deoxotyphasterol. 3-epi-6-Deoxocathasterone + [Reduced NADPH---hemoprotein reductase] + Oxygen <=> 6-Deoxotyphasterol + [Oxidized NADPH---hemoprotein reductase] + H2O (R07792, EC 1.14.14.147). Catalysed by 3-epi-6-deoxocathasterone 23-monooxygenase: 132621147; 3-epi-6-deoxocathasterone 23-monooxygenase: 132634380.
6-Deoxotyphasterol => Typhasterol. 6-Deoxotyphasterol + 2 Oxygen + 2 [Reduced NADPH---hemoprotein reductase] <=> Typhasterol + 3 H2O + 2 [Oxidized NADPH---hemoprotein reductase] (R07458, EC 1.14.14.179). Catalysed by brassinosteroid 6-oxygenase: 132621167.
Campestanol => 6-Deoxocathasterone. Campestanol + Oxygen + [Reduced NADPH---hemoprotein reductase] <=> 6-Deoxocathasterone + [Oxidized NADPH---hemoprotein reductase] + H2O (R07454, EC 1.14.14.178). Catalysed by steroid 22S-hydroxylase: 132623588; steroid 22S-hydroxylase: 132614523, 132618813, 132624769.
6-Oxocampestanol => Cathasterone. 6-Oxocampestanol + Oxygen + NADPH <=> Cathasterone + NADP+ + H2O (R07430, EC 1.14.13.-). Catalysed by steroid 22S-hydroxylase: 132623588.
Cathasterone => Teasterone. Cathasterone + Oxygen + Reduced acceptor <=> Teasterone + H2O + Acceptor (R07431, EC 1.14.-.-). Catalysed by 3-epi-6-deoxocathasterone 23-monooxygenase: 132621147; 3-epi-6-deoxocathasterone 23-monooxygenase: 132634380.
Campest-4-en-3-one => (22S)-22-Hydroxycampest-4-en-3-one. Campest-4-en-3-one + Oxygen + [Reduced NADPH---hemoprotein reductase] <=> (22S)-22-Hydroxycampest-4-en-3-one + [Oxidized NADPH---hemoprotein reductase] + H2O (R07452, EC 1.14.14.178). Catalysed by steroid 22S-hydroxylase: 132623588; steroid 22S-hydroxylase: 132614523, 132618813, 132624769.
(22S)-22-Hydroxycampest-4-en-3-one => (22R,23R)-22,23-Dihydroxy-campest-4-en-3-one. (22S)-22-Hydroxycampest-4-en-3-one + [Reduced NADPH---hemoprotein reductase] + Oxygen <=> (22R,23R)-22,23-Dihydroxy-campest-4-en-3-one + [Oxidized NADPH---hemoprotein reductase] + H2O (R07787, EC 1.14.14.147). Catalysed by 3-epi-6-deoxocathasterone 23-monooxygenase: 132621147; 3-epi-6-deoxocathasterone 23-monooxygenase: 132634380.
22alpha-Hydroxy-campesterol => (22R,23R)-22,23-Dihydroxycampesterol. 22alpha-Hydroxy-campesterol + [Reduced NADPH---hemoprotein reductase] + Oxygen <=> (22R,23R)-22,23-Dihydroxycampesterol + [Oxidized NADPH---hemoprotein reductase] + H2O (R07786, EC 1.14.14.147). Catalysed by 3-epi-6-deoxocathasterone 23-monooxygenase: 132621147; 3-epi-6-deoxocathasterone 23-monooxygenase: 132634380.

Name of this pathway: Brassinosteroid biosynthesis - Lycium barbarum (goji berry)
KEGG pathway lbb00905
Class: Metabolism > Metabolism of terpenoids and polyketides

[Modules complete in this genome]
Castasterone biosynthesis, plants, campesterol => castasterone (M00371)
